Malonyl-CoA biosynthesis in Orycteropus afer afer

Class: Lipid metabolism. Proteins placed by automatic annotation (unreviewed entries).

Sub-pathway: malonyl-CoA from acetyl-CoA
Step 1 of 1: acetyl-CoA carboxylase (EC 6.4.1.2). Genes: ACACA (A0A8B7AF22), ACACB (A0A8B7AZ30)
  hydrogencarbonate + acetyl-CoA + ATP = malonyl-CoA + ADP + phosphate + H(+) [RHEA:11308]
